XMP biosynthesis via de novo pathway in Phragmitibacter flavus

Class: Purine metabolism. Proteins placed by automatic annotation (unreviewed entries).

Sub-pathway: XMP from IMP
Step 1 of 1: IMP dehydrogenase (EC 1.1.1.205). Genes: guaB (FEM03_16510, A0A5R8KB76)
  IMP + NAD(+) + H2O = XMP + NADH + H(+) [RHEA:11708]
